KBase model GCF_000953015.1, a genome-scale metabolic model of Candidatus Methylopumilus turicensis: subsystems with one or two reactions
The model file names no subsystems; reactions are grouped by the subsystem or pathway that their identifiers have in BiGG, VMH, KEGG or MetaCyc, so a group may be only a fragment of its pathway.

Biosynthesis of siderophore group nonribosomal peptides
1. Isochorismate pyruvate-hydrolase (rxn02177_c0), EC 3.3.2.1
   H2O + Isochorismate => Pyruvate + 2,3-Dihydroxy-2,3-dihydrobenzoate  (cytosol)
   Genes: BN1209_RS08290

Lysine degradation
1. L-lysine carboxy-lyase (cadaverine-forming) (rxn00322_c0), EC 4.1.1.18
   L-Lysine + H+ => CO2 + Cadaverine  (cytosol)
   Genes: BN1209_RS02875
2. 6-Amino-2-oxohexanoate cyclation (rxn02916_c0)
   2-Oxo-6-aminocaproate => H2O + H+ + delta1-Piperideine-2-carboxylate  (cytosol)

Cysteine Metabolism
1. Sulfate adenyltransferase (rxn09240_c0)
   H2O + ATP + GTP + Sulfate <=> Phosphate + PPi + GDP + H+ + APS  (cytosol)
   Genes: BN1209_RS03805 and BN1209_RS03800

superpathway of (Kdo)2-lipid A biosynthesis
1. D-arabinose-5-phosphate aldose-ketose-isomerase (rxn01117_c0), EC 5.3.1.13
   D-Arabinose5-phosphate <=> D-Ribulose5-phosphate  (cytosol)
   Genes: BN1209_RS00645

(aminomethyl)phosphonate degradation
1. diphosphate phosphohydrolase (rxn00001_c0), EC 3.6.1.1
   H2O + PPi => 2 Phosphate + H+  (cytosol)
   Genes: BN1209_RS07475

Lipid A-core biosynthesis (E. coli K-12)
1. heptosyltransferase I (LPS core synthesis) (rxn08710_c0), EC 2.4.-.-
   3 H+ + kdo2-lipid a + ADP-L-glycero-D-manno-heptose <=> ADP + heptosyl-kdo2-lipidA  (cytosol)
   Genes: BN1209_RS06540
2. heptosyltransferase II (LPS core synthesis) (rxn08711_c0), EC 2.-.-.-
   ADP-L-glycero-D-manno-heptose + heptosyl-kdo2-lipidA <=> ADP + heptosyl-heptosyl-kdo2-lipidA  (cytosol)
   Genes: BN1209_RS06475

Transport, Vacuolar
1. H2Ot5 (rxn05319_c0)
   H2O [cytosol] => H2O [extracellular space]
2. GLUt2 (rxn05297_c0)
   L-Glutamate [extracellular space] + H+ [extracellular space] <=> L-Glutamate [cytosol] + H+ [cytosol]
   Genes: BN1209_RS00790

Inositol phosphate metabolism
1. 1D-myo-Inositol 1-phosphate phosphohydrolase (rxn00881_c0), EC 3.1.3.25
   H2O + Inositol 1-phosphate => Phosphate + L-Inositol  (cytosol)
   Genes: BN1209_RS02620
2. 1D-myo-Inositol 4-phosphate phosphohydrolase (rxn00882_c0), EC 3.1.3.25
   H2O + Inositol 4-phosphate => Phosphate + L-Inositol  (cytosol)
   Genes: BN1209_RS02620

Purine and Pyrimidine Biosynthesis
1. dihydroorotic acid (menaquinone-8) (rxn08336_c0), EC 1.3.3.1
   S-Dihydroorotate + Menaquinone 8 => Orotate + Menaquinol 8  (cytosol)
   Genes: BN1209_RS01880

Teichoic acid biosynthesis
1. trans-hexaprenyltranstransferase (rxn03891_c0), EC 2.5.1.-, 2.5.1.30
   Isopentenyldiphosphate + all-trans-Hexaprenyl diphosphate => PPi + H+ + all-trans-Heptaprenyl diphosphate  (cytosol)
   Genes: BN1209_RS07410 or BN1209_RS08370

superpathway of phospholipid biosynthesis I (bacteria)
1. acyl-CoA:sn-glycerol-3-phosphate 1-O-acyltransferase (rxn10204_c0), EC 2.3.1.15
   Glycerol-3-phosphate + strcoa => CoA + 1-octadecanoyl-sn-glycerol 3-phosphate  (cytosol)
   Genes: BN1209_RS07860 and BN1209_RS04335

Peptidoglycan Metabolism
1. Undecaprenyl-diphospho-N-acetylmuramoyl-(N-acetylglucosamine)- (rxn03406_c0), EC 6.3.1.2
   ATP + NH3 + Undecaprenyl-diphospho-N-acetylmuramoyl-(N-acetylglucosamine)-L-alanyl-D-glutamyl-L-lysyl-D-alanyl-D-alanine => ADP + Phosphate + H+ + Undecaprenyl-diphospho-N-acetylmuramoyl-(N-acetylglucosamine)-L-alanyl-D-glutaminyl-L-lysyl-D-alanyl-D-alanine  (cytosol)
   Genes: BN1209_RS08620

Pentose and glucuronate interconversions
1. UTP:alpha-D-glucose-1-phosphate uridylyltransferase (rxn00213_c0), EC 2.7.7.9
   UTP + Glucose-1-phosphate <=> PPi + UDP-glucose  (cytosol)
   Genes: BN1209_RS02625

superoxide radicals degradation
1. Superoxide:superoxide oxidoreductase (rxn00206_c0), EC 1.15.1.1
   2 H+ + 2 O2- => O2 + H2O2  (cytosol)
   Genes: BN1209_RS00495

superpathway of chorismate metabolism
1. GTP 7,8-8,9-dihydrolase (rxn00299_c0), EC 3.5.4.16
   H2O + GTP => Formate + H+ + 7,8-Dihydroneopterin 3'-triphosphate  (cytosol)
   Genes: BN1209_RS02220
2. 1,4-dihydroxy-2-naphthoate octaprenyltransferase (rxn08333_c0), EC 2.5.1.74
   1-4-Dihydroxy-2-naphthoate + Farnesylfarnesylgeraniol => CO2 + PPi + 2-Demethylmenaquinol 8  (cytosol)

TCA cycle VII (acetate-producers)
1. FAD-dependent malate dehydrogenase (rxn08900_c0), EC 1.1.5.4, 1.1.99.16
   L-Malate + Ubiquinone-8 => Oxaloacetate + Ubiquinol-8  (cytosol)
   Genes: BN1209_RS02630

Nitrogen metabolism
1. carbonate hydro-lyase (carbon-dioxide-forming) (rxn00102_c0), EC 4.2.1.1
   H+ + H2CO3 <=> H2O + CO2  (cytosol)
   Genes: BN1209_RS07480

Galactose metabolism
1. UDPglucose 4-epimerase (rxn00214_c0), EC 5.1.3.2
   UDP-glucose <=> UDP-galactose  (cytosol)
   Genes: BN1209_RS04715 and BN1209_RS06525 and BN1209_RS05985

Oxidoreduction of electron transfer metabolites
1. NADH dehydrogenase (ubiquinone-8 & 3.5 protons) (rxn10122_c0), EC 1.6.5.3
   NADH [cytosol] + 4.5 H+ [cytosol] + Ubiquinone-8 [cytosol] <=> NAD [cytosol] + 3.5 H+ [extracellular space] + Ubiquinol-8 [cytosol]
   Genes: BN1209_RS05960 and BN1209_RS05910 and BN1209_RS05965 and BN1209_RS05905 and BN1209_RS05920 and BN1209_RS05935 and BN1209_RS05945 and BN1209_RS05950 and BN1209_RS05955 and BN1209_RS05925 and BN1209_RS05970 and BN1209_RS05915 and BN1209_RS05940 and BN1209_RS05930

rubber biosynthesis
1. Farnesyl diphosphate:Isopentenyl diphosphate farnesyl cistransferase (rxn03843_c0), EC 2.5.1.-
   Isopentenyldiphosphate + Farnesyldiphosphate => PPi + H+ + trans,trans,cis-Geranylgeranyl diphosphate  (cytosol)
   Genes: BN1209_RS04245

heterolactic fermentation
1. rxn11040 (rxn11040_c0), EC 1.1.1.343, 1.1.1.44
   NAD + 6-Phospho-D-gluconate <=> NADH + CO2 + D-Ribulose5-phosphate  (cytosol)
   Genes: BN1209_RS02890 and BN1209_RS02125

ATP biosynthesis
1. F(1)-ATPase (rxn10042_c0), EC 3.6.3.14, 7.1.2.2
   ADP [cytosol] + Phosphate [cytosol] + 4 H+ [extracellular space] <=> H2O [cytosol] + ATP [cytosol] + 3 H+ [cytosol]
   Genes: BN1209_RS08760 and BN1209_RS08745 and BN1209_RS08740 and BN1209_RS08750 and BN1209_RS08755

adenosylcobalamin biosynthesis II (aerobic)
1. S-adenosyl-L-methionine:uroporphyrinogen-III C-methyltransferase (rxn05005_c0), EC 2.1.1.107
   S-Adenosyl-L-methionine + UroporphyrinogenIII <=> S-Adenosyl-homocysteine + H+ + Precorrin 1  (cytosol)
   Genes: BN1209_RS02060
2. S-adenosyl-L-methionine:precorrin-1 C-methyltransferase (rxn05006_c0), EC 2.1.1.107
   S-Adenosyl-L-methionine + Precorrin 1 <=> S-Adenosyl-homocysteine + Precorrin 2  (cytosol)
   Genes: BN1209_RS02060

D-Alanine metabolism
1. alanine racemase (rxn00283_c0), EC 5.1.1.1
   L-Alanine <=> D-Alanine  (cytosol)
   Genes: BN1209_RS03905
2. D-AlanineD-Alanine ligase (ADP-forming) (rxn00851_c0), EC 6.3.2.4
   ATP + 2 D-Alanine => ADP + Phosphate + H+ + Ala-Ala  (cytosol)

aerobic respiration I (cytochrome c)
1. dihydronicotinamide adenine dinucleotide-coenzyme Q reductase (rxn08975_c0), EC 1.6.5.2, 1.6.5.3, 1.6.5.9
   NADH + H+ + Ubiquinone-8 => NAD + Ubiquinol-8  (cytosol)
   Genes: BN1209_RS07780
2. fumarate reductase complex (i.e. FRD, involved in anaerobic respiration, repressed in aerobic respiration) (rxn09272_c0), EC 1.3.5.1, 1.3.99.1
   Succinate + Ubiquinone-8 <=> Fumarate + Ubiquinol-8  (cytosol)
   Genes: BN1209_RS02690 or (BN1209_RS02695 and BN1209_RS02690)

ophiobolin F biosynthesis
1. geranylgeranyl-diphosphate:isopentenyl-diphosphate transtransferase (rxn05287_c0), EC 2.5.1.81
   Isopentenyldiphosphate + Geranylgeranyl diphosphate => PPi + H+ + pendp  (cytosol)
   Genes: BN1209_RS07410 or BN1209_RS08370

Quinone Biosynthesis
1. PPTT (rxn03892_c0), EC 2.5.1.-, 2.5.1.33
   Isopentenyldiphosphate + pendp => PPi + H+ + all-trans-Hexaprenyl diphosphate  (cytosol)
   Genes: BN1209_RS07410 or BN1209_RS08370

Carbon fixation in photosynthetic organisms
1. D-Fructose 6-phosphate:D-glyceraldehyde-3-phosphate glycolaldehyde transferase (rxn00785_c0), EC 2.2.1.1
   D-fructose-6-phosphate + Glyceraldehyde3-phosphate <=> D-Xylulose5-phosphate + D-Erythrose4-phosphate  (cytosol)
   Genes: BN1209_RS07510

Carbon fixation pathways in prokaryotes
1. Succinate:(acceptor) oxidoreductase (rxn00288_c0), EC 1.3.99.1
   Fumarate + FADH2 => FAD + Succinate + H+  (cytosol)
   Genes: BN1209_RS02695 and BN1209_RS02690

Glycerolipid metabolism
1. Glycerol:NAD+ oxidoreductase (rxn00763_c0), EC 1.1.1.-, 1.1.1.1, 1.1.1.21
   NAD + Glycerol <=> NADH + H+ + D-Glyceraldehyde  (cytosol)
   Genes: BN1209_RS01720
2. D-Glyceraldehyde:NAD+ oxidoreductase (rxn01286_c0), EC 1.2.1.3
   H2O + NAD + D-Glyceraldehyde => NADH + 2 H+ + Glycerate  (cytosol)
   Genes: BN1209_RS03360

Nucleotide Metabolism
1. adenylate kinase (Inorganic triphosphate) (rxn10052_c0)
   AMP + Triphosphate <=> ADP + PPi  (cytosol)
   Genes: BN1209_RS02140

superpathway of histidine, purine, and pyrimidine biosynthesis
1. (S)-dihydroorotate:quinone oxidoreductase (rxn08335_c0), EC 1.3.3.1, 1.3.5.2
   S-Dihydroorotate + Ubiquinone-8 => Orotate + Ubiquinol-8  (cytosol)
   Genes: BN1209_RS01880

superpathway of purine nucleotides de novo biosynthesis II
1. glycinamide ribonucleotide transformylase (rxn04783_c0), EC 2.1.2.-
   ATP + Formate + GAR => ADP + Phosphate + H+ + N-Formyl-GAR  (cytosol)
   Genes: BN1209_RS03650

pentose phosphate pathway (oxidative branch) I
1. D-glucose-6-phosphate:NADP+ 1-oxidoreductase (rxn00604_c0), EC 1.1.1.363, 1.1.1.49
   NADP + D-glucose-6-phosphate <=> NADPH + H+ + 6-phospho-D-glucono-1-5-lactone  (cytosol)
   Genes: BN1209_RS02885

Transport, periplasmatic
1. cellobiose transport via PEP:Pyr PTS (rxn05518_c0)
   Phosphoenolpyruvate [cytosol] + CELB [extracellular space] <=> Pyruvate [cytosol] + cellobiose 6-phoshate [cytosol]
   Genes: BN1209_RS07495

Benzoate degradation
1. 4-oxalocrotonate tautomerase (rxn02788_c0), EC 5.3.2.-, 5.3.2.6
   2-Hydroxymuconate => 4-Oxalocrotonate  (cytosol)
   Genes: BN1209_RS05220

Phenylalanine metabolism
1. L-Phenylalanine:2-oxoglutarate aminotransferase (rxn00493_c0), EC 2.6.1.1, 2.6.1.5, 2.6.1.57
   2-Oxoglutarate + L-Phenylalanine <=> L-Glutamate + Phenylpyruvate  (cytosol)
   Genes: BN1209_RS00990 and BN1209_RS03755

Threonine and Lysine Metabolism
1. diaminopimelate dehydrogenase (rxn10484_c0)
   NADPH + NH3 + 2 H+ + tetrahydrodipicolinate => NADP + meso-2,6-Diaminopimelate  (cytosol)

Transport, extracellular
1. calcium transport in/out via proton antiporter (rxn05514_c0), EC 2.A.19.-.-
   Ca2+ [extracellular space] + H+ [cytosol] => Ca2+ [cytosol] + H+ [extracellular space]

L-leucine degradation I
1. 4-methyl-2-oxopentanoate:NAD+ oxidoreductase (CoA-mehtylpropanoylating) (rxn01207_c0), EC 1.2.1.25
   NAD + CoA + 4MOP => NADH + CO2 + Isovaleryl-CoA  (cytosol)

Valine, leucine, and isoleucine metabolism
1. 3-isopropylmalate dehydrogenase (rxn13022_c0)
   NAD + 2-Isopropylmalate => NADH + CO2 + 4MOP  (cytosol)

L-isoleucine degradation I
1. (S)-3-methyl-2-oxopentanoate:NAD+ 2-oxidoreductase (CoA-methylbutanoylating) (rxn02269_c0), EC 1.2.1.-, 1.2.1.25
   NAD + CoA + 3MOP => NADH + CO2 + 2-Methylbutyryl-CoA  (cytosol)

Fatty acid synthesis
1. Fatty acid biosynthesis (n-C18:0) (rxn10954_c0)
   16 NADPH + 15 H+ + Acetoacetyl-ACP + 7 Malonyl-acyl-carrierprotein- => 8 H2O + 16 NADP + 7 CO2 + 7 ACP + Octadecanoyl-ACP  (cytosol)

L-lysine biosynthesis I
1. L-Aspartate-4-semialdehyde hydro-lyase (adding pyruvate and cyclizing) (rxn01644_c0), EC 4.2.1.52
   Pyruvate + L-Aspartate4-semialdehyde => 2 H2O + H+ + Dihydrodipicolinate  (cytosol)

Caffeine metabolism
1. rxn07760 (rxn07760_c0), EC 1.13.12.-
   H2O + NADP + Formaldehyde + XAN => NADPH + O2 + H+ + 1-Methylxanthine  (cytosol)
2. rxn07766 (rxn07766_c0), EC 1.13.12.-
   H2O + NADP + Formaldehyde + 1-Methylxanthine => NADPH + O2 + H+ + Theophylline  (cytosol)

long-chain fatty acid activation
1. acyl-coenzyme A ligase (rxn05736_c0), EC 6.2.1.3
   ATP + CoA + Myristic acid => PPi + AMP + H+ + Myristoyl-CoA  (cytosol)

Lipids
1. b-ketoacyl synthetase (n-C14:0) (rxn05744_c0)
   12 NADPH + Acetyl-CoA + 17 H+ + 6 Malonyl-CoA => 5 H2O + 12 NADP + 7 CoA + 6 CO2 + Myristic acid  (cytosol)

Toluene degradation
1. 4-Hydroxybenzaldehyde:NADP+ oxidoreductase (rxn00958_c0), EC 1.2.1.7
   H2O + NADP + p-Hydroxybenzaldehyde => NADPH + 2 H+ + 4-Hydroxybenzoate  (cytosol)